Fatty acid biosynthesis - Cryobacterium arcticum
KEGG pathway cart00061
Organism: Cryobacterium arcticum (Prokaryotes > Bacteria > Actinomycetota > Cryobacterium)
The steps and any description are KEGG's general ones. This genome's genes are matched to them by orthology.
Class: Metabolism > Lipid metabolism

Fatty acid biosynthesis, initiation (module M00082, partly present):
Step 1: Acetyl-CoA <=> Malonyl-CoA. ATP + Acetyl-CoA + HCO3- <=> ADP + Orthophosphate + Malonyl-CoA (R00742, EC 6.4.1.2). Catalysed by acetyl-CoA/propionyl-CoA/long-chain acyl-CoA carboxylase, biotin carboxylase, biotin carboxyl carrier protein: PA27867_0606, PA27867_3552.
Step 2: Malonyl-CoA => Malonyl-[acyl-carrier protein]. Malonyl-CoA + Acyl-carrier protein <=> CoA + Malonyl-[acyl-carrier protein] (R01626, EC 2.3.1.39). Catalysed by [acyl-carrier-protein] S-malonyltransferase: PA27867_1674.
Step 3: From the substrate of step 1: Acetyl-CoA => Acetyl-[acyl-carrier protein]. Reaction R01624. No gene is listed for this step.
Step 4: Acetyl-[acyl-carrier protein] + Malonyl-[acyl-carrier protein] => Acetoacetyl-[acp]. Acetyl-[acyl-carrier protein] + Malonyl-[acyl-carrier protein] <=> Acetoacetyl-[acp] + CO2 + Acyl-carrier protein (R04355, EC 2.3.1.179). Catalysed by 3-oxoacyl-[acyl-carrier-protein] synthase II: PA27867_0937, PA27867_1671.
- Alternative to steps 3-4: Acetyl-CoA + Malonyl-[acyl-carrier protein] => Acetoacetyl-[acp]. Acetyl-CoA + Malonyl-[acyl-carrier protein] <=> Acetoacetyl-[acp] + CoA + CO2 (R10707, EC 2.3.1.180). Catalysed by 3-oxoacyl-[acyl-carrier-protein] synthase III: PA27867_1673.

Further reactions:
- Acetoacetyl-[acp] <=> (3R)-3-Hydroxybutanoyl-[acyl-carrier protein]. (3R)-3-Hydroxybutanoyl-[acyl-carrier protein] + NADP+ <=> Acetoacetyl-[acp] + NADPH + H+ (R04533, EC 1.1.1.100). Catalysed by 3-oxoacyl-[acyl-carrier protein] reductase: PA27867_1788, PA27867_3106, PA27867_3441.
- Butyryl-[acp] + Malonyl-[acyl-carrier protein] => 3-Oxohexanoyl-[acp]. Butyryl-[acp] + Malonyl-[acyl-carrier protein] <=> 3-Oxohexanoyl-[acp] + CO2 + Acyl-carrier protein (R04952, EC 2.3.1.179). Catalysed by 3-oxoacyl-[acyl-carrier-protein] synthase II: PA27867_0937, PA27867_1671.
- 3-Oxohexanoyl-[acp] <=> (3R)-3-Hydroxyhexanoyl-[acyl-carrier protein]. (3R)-3-Hydroxyhexanoyl-[acyl-carrier protein] + NADP+ <=> 3-Oxohexanoyl-[acp] + NADPH + H+ (R04953, EC 1.1.1.100). Catalysed by 3-oxoacyl-[acyl-carrier protein] reductase: PA27867_1788, PA27867_3106, PA27867_3441.
- Hexanoyl-[acp] + Malonyl-[acyl-carrier protein] => 3-Oxooctanoyl-[acp]. Hexanoyl-[acp] + Malonyl-[acyl-carrier protein] <=> 3-Oxooctanoyl-[acp] + CO2 + Acyl-carrier protein (R04957, EC 2.3.1.179). Catalysed by 3-oxoacyl-[acyl-carrier-protein] synthase II: PA27867_0937, PA27867_1671.
- 3-Oxooctanoyl-[acp] <=> (3R)-3-Hydroxyoctanoyl-[acyl-carrier protein]. (3R)-3-Hydroxyoctanoyl-[acyl-carrier protein] + NADP+ <=> 3-Oxooctanoyl-[acp] + NADPH + H+ (R04536, EC 1.1.1.100). Catalysed by 3-oxoacyl-[acyl-carrier protein] reductase: PA27867_1788, PA27867_3106, PA27867_3441.
- Octanoyl-[acp] + Malonyl-[acyl-carrier protein] => 3-Oxodecanoyl-[acp]. Octanoyl-[acp] + Malonyl-[acyl-carrier protein] <=> 3-Oxodecanoyl-[acp] + CO2 + Acyl-carrier protein (R04960, EC 2.3.1.179). Catalysed by 3-oxoacyl-[acyl-carrier-protein] synthase II: PA27867_0937, PA27867_1671.
- 3-Oxodecanoyl-[acp] <=> (3R)-3-Hydroxydecanoyl-[acyl-carrier protein]. (3R)-3-Hydroxydecanoyl-[acyl-carrier protein] + NADP+ <=> 3-Oxodecanoyl-[acp] + NADPH (R04534, EC 1.1.1.100). Catalysed by 3-oxoacyl-[acyl-carrier protein] reductase: PA27867_1788, PA27867_3106, PA27867_3441.
- Decanoyl-[acp] + Malonyl-[acyl-carrier protein] => 3-Oxododecanoyl-[acp]. Decanoyl-[acp] + Malonyl-[acyl-carrier protein] <=> 3-Oxododecanoyl-[acp] + CO2 + Acyl-carrier protein (R04963, EC 2.3.1.179). Catalysed by 3-oxoacyl-[acyl-carrier-protein] synthase II: PA27867_0937, PA27867_1671.
- 3-Oxododecanoyl-[acp] <=> (3R)-3-Hydroxydodecanoyl-[acyl-carrier protein]. (3R)-3-Hydroxydodecanoyl-[acyl-carrier protein] + NADP+ <=> 3-Oxododecanoyl-[acp] + NADPH + H+ (R04964, EC 1.1.1.100). Catalysed by 3-oxoacyl-[acyl-carrier protein] reductase: PA27867_1788, PA27867_3106, PA27867_3441.
- Dodecanoyl-[acyl-carrier protein] + Malonyl-[acyl-carrier protein] => 3-Oxotetradecanoyl-[acp]. Dodecanoyl-[acyl-carrier protein] + Malonyl-[acyl-carrier protein] <=> 3-Oxotetradecanoyl-[acp] + CO2 + Acyl-carrier protein (R04726, EC 2.3.1.179). Catalysed by 3-oxoacyl-[acyl-carrier-protein] synthase II: PA27867_0937, PA27867_1671.
- 3-Oxotetradecanoyl-[acp] <=> (3R)-3-Hydroxytetradecanoyl-[acyl-carrier protein]. (3R)-3-Hydroxytetradecanoyl-[acyl-carrier protein] + NADP+ <=> 3-Oxotetradecanoyl-[acp] + NADPH + H+ (R04566, EC 1.1.1.100). Catalysed by 3-oxoacyl-[acyl-carrier protein] reductase: PA27867_1788, PA27867_3106, PA27867_3441.
- Tetradecanoyl-[acp] + Malonyl-[acyl-carrier protein] => 3-Oxohexadecanoyl-[acp]. Tetradecanoyl-[acp] + Malonyl-[acyl-carrier protein] <=> 3-Oxohexadecanoyl-[acp] + CO2 + Acyl-carrier protein (R04968, EC 2.3.1.179). Catalysed by 3-oxoacyl-[acyl-carrier-protein] synthase II: PA27867_0937, PA27867_1671.
- 3-Oxohexadecanoyl-[acp] <=> (3R)-3-Hydroxypalmitoyl-[acyl-carrier protein]. (3R)-3-Hydroxypalmitoyl-[acyl-carrier protein] + NADP+ <=> 3-Oxohexadecanoyl-[acp] + NADPH + H+ (R04543, EC 1.1.1.100). Catalysed by 3-oxoacyl-[acyl-carrier protein] reductase: PA27867_1788, PA27867_3106, PA27867_3441.
- Hexadecanoic acid => Palmitoyl-CoA. ATP + Hexadecanoic acid + CoA <=> AMP + Palmitoyl-CoA + Diphosphate (R01280, EC 6.2.1.3). Catalysed by long-chain-fatty-acid---CoA ligase: PA27867_1340, PA27867_1565, PA27867_3455.
- Acyl-[acyl-carrier protein] + Malonyl-[acyl-carrier protein] => 3-Oxoacyl-[acyl-carrier protein]. Acyl-[acyl-carrier protein] + Malonyl-[acyl-carrier protein] <=> 3-Oxoacyl-[acyl-carrier protein] + CO2 + Acyl-carrier protein (R02768, EC 2.3.1.179). Catalysed by 3-oxoacyl-[acyl-carrier-protein] synthase II: PA27867_0937, PA27867_1671.
- 3-Oxoacyl-[acyl-carrier protein] <=> (3R)-3-Hydroxyacyl-[acyl-carrier protein]. (3R)-3-Hydroxyacyl-[acyl-carrier protein] + NADP+ <=> 3-Oxoacyl-[acyl-carrier protein] + NADPH + H+ (R02767, EC 1.1.1.100). Catalysed by 3-oxoacyl-[acyl-carrier protein] reductase: PA27867_1788, PA27867_3106, PA27867_3441.
- Hexadecanoyl-[acp] + Malonyl-[acyl-carrier protein] => 3-Oxostearoyl-[acp]. Hexadecanoyl-[acp] + Malonyl-[acyl-carrier protein] <=> 3-Oxostearoyl-[acp] + Acyl-carrier protein + CO2 (R07762, EC 2.3.1.179). Catalysed by 3-oxoacyl-[acyl-carrier-protein] synthase II: PA27867_0937, PA27867_1671.
- 3-Oxostearoyl-[acp] <=> (3R)-3-Hydroxyoctadecanoyl-[acyl-carrier protein]. 3-Oxostearoyl-[acp] + NADPH + H+ <=> (3R)-3-Hydroxyoctadecanoyl-[acyl-carrier protein] + NADP+ (R07763, EC 1.1.1.100). Catalysed by 3-oxoacyl-[acyl-carrier protein] reductase: PA27867_1788, PA27867_3106, PA27867_3441.
- Long-chain fatty acid => Long-chain acyl-CoA. ATP + Long-chain fatty acid + CoA <=> AMP + Diphosphate + Long-chain acyl-CoA (R00390, EC 6.2.1.3). Catalysed by long-chain-fatty-acid---CoA ligase: PA27867_1340, PA27867_1565, PA27867_3455.

Other genes on the map:
- PA27867_1672: acyl carrier protein [K02078]

Modules complete in this genome:
- beta-Oxidation, acyl-CoA synthesis (M00086)
